Peroxisome - Pseudoxanthomonas japonensis
KEGG pathway pjp04146
Organism: Pseudoxanthomonas japonensis (Prokaryotes > Bacteria > other Gammaproteobacteria > Pseudoxanthomonas)
Genes are placed on KEGG's reference pathway by orthology. The organism may not use every step.
Only part of this genome's gene assignments is listed here.
Class: Cellular Processes > Transport and catabolism

Peroxisomes are essential organelles that play a key role in redox signalling and lipid homeostasis. They contribute to many crucial metabolic processes such as fatty acid oxidation, biosynthesis of ether lipids and free radical detoxification. The biogenesis of peroxisomes starts with the early peroxins PEX3, PEX16 and PEX19 and proceeds via several steps. The import of membrane proteins into peroxisomes needs PEX19 for recognition, targeting and insertion via docking at PEX3. Matrix proteins in the cytosol are recognized by peroxisomal targeting signals (PTS) and transported to the docking complex at the peroxisomal membrane. Peroxisomes' deficiencies lead to severe and often fatal inherited peroxisomal disorders (PD). PDs are usually classified in two groups. The first group is disorders of peroxisome biogenesis which include Zellweger syndrome, and the second group is single peroxisomal enzyme deficiencies.

[Genes]
  icd (LAG73_17285): isocitrate dehydrogenase (NADP(+)) [K00031; EC 1.1.1.42]
  LAG73_09360: hydroxymethylglutaryl-CoA lyase [K01640; EC 4.1.3.4]
  LAG73_06840: long-chain fatty acid--CoA ligase [K01897; EC 6.2.1.3]
  nudC (LAG73_00655): NAD(+) diphosphatase [K03426; EC 3.6.1.22]
  LAG73_01140: catalase family peroxidase [K03781; EC 1.11.1.6]
  sodB (LAG73_03395): superoxide dismutase [Fe] [K04564; EC 1.15.1.1]
  LAG73_18525: superoxide dismutase family protein [K04565; EC 1.15.1.1]
